Gut microbiome atlas model msp_0558: Glycerophospholipid metabolism
Organism: unclassified Blautia (metagenomic species pangenome msp_0558)
18 reactions.
The model file names no subsystems; reactions are grouped by the subsystem or pathway that their identifiers have in BiGG, VMH, KEGG or MetaCyc, so a group may be only a fragment of its pathway.

1. sn-Glycerol-3-phosphate:NAD+ 2-oxidoreductase (rxn00611), EC 1.1.1.8, 1.1.1.94, 1.1.1.261
   NADH + H+ + Glycerone-phosphate -> NAD + Glycerol-3-phosphate  (cytosol)

2. CTP:sn-glycerol-3-phosphate cytidylyltransferase (rxn00621), EC 2.7.7.39
   CTP + Glycerol-3-phosphate <-> PPi + CDPglycerol  (cytosol)

3. CDPdiacylglycerol:sn-glycerol-3-phosphate 3-phosphatidyltransferase (rxn06045), EC 2.7.8.5
   Glycerol-3-phosphate + CDP-diacylglycerol -> CMP + Phosphatidylglycerophosphate  (cytosol)

4. sn-Glycerol-3-phosphate:NADP+ 2-oxidoreductase (rxn00612), EC 1.1.1.261, 1.1.1.94
   NADPH + H+ + Glycerone-phosphate -> NADP + Glycerol-3-phosphate  (cytosol)

5. sn-Glycero-3-phosphocholine glycerophosphohydrolase (rxn00758), EC 3.1.4.2, 3.1.4.46
   H2O + Glycerophosphocholine -> Glycerol-3-phosphate + Choline  (cytosol)

6. sn-Glycero-3-phosphoethanolamine glycerophosphohydrolase (rxn01073), EC 3.1.4.2, 3.1.4.46
   H2O + Glycerophosphoethanolamine -> Glycerol-3-phosphate + Aminoethanol  (cytosol)

7. Ethanolamine ammonia-lyase (rxn00539), EC 4.3.1.7
   Aminoethanol -> NH3 + Acetaldehyde  (cytosol)

8. CTP:choline-phosphate cytidylyltransferase (rxn01380), EC 2.7.7.15
   CTP + Phosphocholine <-> PPi + CDPcholine  (cytosol)

9. CTP:phosphatidate cytidyltransferase (rxn06043), EC 2.7.7.41
   CTP + 1,2-diacyl-sn-glycerol 3-phosphate <-> PPi + CDP-diacylglycerol  (cytosol)

10. rxn06081, EC 2.7.8.-
   CDP-diacylglycerol + Phosphatidylglycerol -> CMP + Cardiolipin  (cytosol)

11. cardiolipin synthase (rxn07267), EC 2.7.8.-
   2 Phosphatidylglycerol <-> Glycerol + Cardiolipin  (cytosol)

12. Phsophatidyl-L-serine carboxy-lyase (rxn06090), EC 4.1.1.65
   H+ + ps_BS -> CO2 + Phosphatidylethanolamine  (cytosol)

13. S-Adenosyl-L-methionine:phosphatidylethanolamine N-methyltransferase (rxn06091), EC 2.1.1.17
   S-Adenosyl-L-methionine + Phosphatidylethanolamine -> S-Adenosyl-homocysteine + H+ + Phosphatidyl-N-methylethanolamine  (cytosol)

14. S-Adenosyl-L-methionine:phosphodimethylethanolamine (rxn04682), EC 2.1.1.103
   S-Adenosyl-homocysteine + H+ + Phosphocholine -> S-Adenosyl-L-methionine + Phosphodimethylethanolamine  (cytosol)

15. S-Adenosyl-L-methionine:ethanolamine-phosphate N-methyltransferase (rxn01478), EC 2.1.1.103
   S-Adenosyl-L-methionine + Phosphoethanolamine -> S-Adenosyl-homocysteine + H+ + N-Methylethanolamine phosphate  (cytosol)

16. S-Adenosyl-L-methionine:phosphatidyl-N-methylethanolamine (rxn05970), EC 2.1.1.71
   S-Adenosyl-homocysteine + H+ + Lecithin -> S-Adenosyl-L-methionine + Phosphatidyl-N-dimethylethanolamine  (cytosol)

17. S-Adenosyl-L-methionine:methylethanolamine phosphate (rxn04681), EC 2.1.1.103
   S-Adenosyl-L-methionine + N-Methylethanolamine phosphate -> S-Adenosyl-homocysteine + H+ + Phosphodimethylethanolamine  (cytosol)

18. S-Adenosyl-L-methionine:phosphatidyl-N-methylethanolamine (rxn06376), EC 2.1.1.71
   S-Adenosyl-L-methionine + Phosphatidyl-N-methylethanolamine <-> S-Adenosyl-homocysteine + Phosphatidyl-N-dimethylethanolamine  (cytosol)